Transport in Lelliottia amnigena (part 3 of 3)
Subsystem of Lelliottia_amnigena_S3_bc3_testmultiplegenomes (TheMEMOLab/SalmonMicrobialGenomeAtlas_SMGA), a genome-scale metabolic model of Lelliottia amnigena. It holds 205 reactions and 387 genes.
The model file names no subsystems; reactions are grouped by the subsystem or pathway that their identifiers have in BiGG, VMH, KEGG or MetaCyc, so a group may be only a fragment of its pathway.

- ATP [cytosol] + H2O [cytosol] + Adenosylcobalamin [extracellular space] => H+ [cytosol] + ADP [cytosol] + Phosphate [cytosol] + Adenosylcobalamin [cytosol]. Adenosylcobalamin transport via ABC system periplasm (EC 3.6.3.33), encoded by Lelliottia_amnigena_S3_bc3__testmultiplegenomes.RAST.CDS.4376 or (Lelliottia_amnigena_S3_bc3__testmultiplegenomes.RAST.CDS.3319 or Lelliottia_amnigena_S3_bc3__testmultiplegenomes.RAST.CDS.3318) or Lelliottia_amnigena_S3_bc3__testmultiplegenomes.RAST.CDS.4399.
- ATP [cytosol] + H2O [cytosol] + D-Alanyl-D-alanine [extracellular space] => H+ [cytosol] + ADP [cytosol] + Phosphate [cytosol] + D-Alanyl-D-alanine [cytosol]. D alanyl D alanine DalaDala transport via ABC system periplasm (EC 3.6.3.23), encoded by Lelliottia_amnigena_S3_bc3__testmultiplegenomes.RAST.CDS.2749 or Lelliottia_amnigena_S3_bc3__testmultiplegenomes.RAST.CDS.2751 or Lelliottia_amnigena_S3_bc3__testmultiplegenomes.RAST.CDS.2747 or Lelliottia_amnigena_S3_bc3__testmultiplegenomes.RAST.CDS.2748 or Lelliottia_amnigena_S3_bc3__testmultiplegenomes.RAST.CDS.2750.
- ATP [cytosol] + H2O [cytosol] + Cob(I)alamin [extracellular space] => H+ [cytosol] + ADP [cytosol] + Phosphate [cytosol] + Cob(I)alamin [cytosol]. ABC 5 RXNcp (EC 3.6.3.33), encoded by Lelliottia_amnigena_S3_bc3__testmultiplegenomes.RAST.CDS.2372 or (Lelliottia_amnigena_S3_bc3__testmultiplegenomes.RAST.CDS.3318 or Lelliottia_amnigena_S3_bc3__testmultiplegenomes.RAST.CDS.3319) or Lelliottia_amnigena_S3_bc3__testmultiplegenomes.RAST.CDS.4376 or Lelliottia_amnigena_S3_bc3__testmultiplegenomes.RAST.CDS.4399.
- H+ [extracellular space] + 2 Chloride [cytosol] => H+ [cytosol] + 2 Chloride [extracellular space]. Chlorideproton antiport, encoded by Lelliottia_amnigena_S3_bc3__testmultiplegenomes.RAST.CDS.3315 or Lelliottia_amnigena_S3_bc3__testmultiplegenomes.RAST.CDS.3314.
- Chloride [cytosol] <=> Chloride [extracellular space]. chloride Cl 1 transport via diffusion extracellular to periplasm, encoded by (Lelliottia_amnigena_S3_bc3__testmultiplegenomes.RAST.CDS.2339 or Lelliottia_amnigena_S3_bc3__testmultiplegenomes.RAST.CDS.1104 or Lelliottia_amnigena_S3_bc3__testmultiplegenomes.RAST.CDS.3182) or (Lelliottia_amnigena_S3_bc3__testmultiplegenomes.RAST.CDS.2339 or Lelliottia_amnigena_S3_bc3__testmultiplegenomes.RAST.CDS.3182 or Lelliottia_amnigena_S3_bc3__testmultiplegenomes.RAST.CDS.1104).
- Deoxyguanosine [extracellular space] + H+ [extracellular space] <=> H+ [cytosol] + Deoxyguanosine [cytosol]. deoxyguanosine transport in via proton symport periplasm, encoded by Lelliottia_amnigena_S3_bc3__testmultiplegenomes.RAST.CDS.1658 or Lelliottia_amnigena_S3_bc3__testmultiplegenomes.RAST.CDS.1657.
- Deoxyinosine [extracellular space] + H+ [extracellular space] <=> H+ [cytosol] + Deoxyinosine [cytosol]. TRANS RXN 108Ecp, encoded by Lelliottia_amnigena_S3_bc3__testmultiplegenomes.RAST.CDS.1658 or Lelliottia_amnigena_S3_bc3__testmultiplegenomes.RAST.CDS.1657.
- Deoxyuridine [extracellular space] + H+ [extracellular space] <=> H+ [cytosol] + Deoxyuridine [cytosol]. TRANS RXN 108Fcp, encoded by Lelliottia_amnigena_S3_bc3__testmultiplegenomes.RAST.CDS.1657 or Lelliottia_amnigena_S3_bc3__testmultiplegenomes.RAST.CDS.1658.
- Fe2+ [cytosol] <=> Fe2+ [extracellular space]. iron II transport via diffusion extracellular to periplasm, encoded by Lelliottia_amnigena_S3_bc3__testmultiplegenomes.RAST.CDS.4154 or Lelliottia_amnigena_S3_bc3__testmultiplegenomes.RAST.CDS.2148.
- H+ [extracellular space] + Enterochelin [cytosol] <=> H+ [cytosol] + Enterochelin [extracellular space]. enterochelin transport secretion, encoded by Lelliottia_amnigena_S3_bc3__testmultiplegenomes.RAST.CDS.3704 or Lelliottia_amnigena_S3_bc3__testmultiplegenomes.RAST.CDS.3705.
- D-Galactonate [extracellular space] + H+ [extracellular space] <=> H+ [cytosol] + D-Galactonate [cytosol]. TRANS RXN 16cp, encoded by Lelliottia_amnigena_S3_bc3__testmultiplegenomes.RAST.CDS.2546.
- H2O [cytosol] + Ubiquinone-8 [extracellular space] + D-Glucose [cytosol] => H+ [cytosol] + Ubiquinol-8 [extracellular space] + D-Gluconate [cytosol]. Glucose dehydrogenase ubiquinone 8 as acceptor periplasm, encoded by Lelliottia_amnigena_S3_bc3__testmultiplegenomes.RAST.CDS.3943 or Lelliottia_amnigena_S3_bc3__testmultiplegenomes.RAST.CDS.3288.
- ATP [cytosol] + H2O [cytosol] + Reduced glutathione [extracellular space] => H+ [cytosol] + ADP [cytosol] + Phosphate [cytosol] + Reduced glutathione [cytosol]. RXN0 11cp (EC 7.4.2.i), encoded by Lelliottia_amnigena_S3_bc3__testmultiplegenomes.RAST.CDS.3940 or Lelliottia_amnigena_S3_bc3__testmultiplegenomes.RAST.CDS.3941 or Lelliottia_amnigena_S3_bc3__testmultiplegenomes.RAST.CDS.3938 or Lelliottia_amnigena_S3_bc3__testmultiplegenomes.RAST.CDS.3939.
- Hydrogen [cytosol] <=> Hydrogen [extracellular space]. hydrogen transport via diffusion extracellular to periplasm, encoded by unknown gene.
- ATP [cytosol] + H2O [cytosol] + Mercury charged 2 [cytosol] => H+ [cytosol] + ADP [cytosol] + Phosphate [cytosol] + Mercury charged 2 [extracellular space]. Mercury Hg plus 2 ABC transporter periplasm, encoded by Lelliottia_amnigena_S3_bc3__testmultiplegenomes.RAST.CDS.2208 or Lelliottia_amnigena_S3_bc3__testmultiplegenomes.RAST.CDS.2209 or Lelliottia_amnigena_S3_bc3__testmultiplegenomes.RAST.CDS.3565.
- 2 H+ [cytosol] + Hydrogen [cytosol] + Ubiquinone-8 [cytosol] => 2 H+ [extracellular space] + Ubiquinol-8 [cytosol]. hydrogenase ubiquinone 8 2 protons periplasm (EC 1.18.99.1), encoded by (Lelliottia_amnigena_S3_bc3__testmultiplegenomes.RAST.CDS.185 or Lelliottia_amnigena_S3_bc3__testmultiplegenomes.RAST.CDS.3835 or Lelliottia_amnigena_S3_bc3__testmultiplegenomes.RAST.CDS.186) and Lelliottia_amnigena_S3_bc3__testmultiplegenomes.RAST.CDS.1457 and Lelliottia_amnigena_S3_bc3__testmultiplegenomes.RAST.CDS.1461 and Lelliottia_amnigena_S3_bc3__testmultiplegenomes.RAST.CDS.1462 and Lelliottia_amnigena_S3_bc3__testmultiplegenomes.RAST.CDS.1459 and Lelliottia_amnigena_S3_bc3__testmultiplegenomes.RAST.CDS.1458 and Lelliottia_amnigena_S3_bc3__testmultiplegenomes.RAST.CDS.1460.
- H+ [extracellular space] + Lactose [extracellular space] <=> H+ [cytosol] + Lactose [cytosol]. TRANS RXN 24cp, encoded by Lelliottia_amnigena_S3_bc3__testmultiplegenomes.RAST.CDS.2440.
- ATP [cytosol] + H2O [cytosol] + Maltohexaose [extracellular space] => H+ [cytosol] + ADP [cytosol] + Phosphate [cytosol] + Maltohexaose [cytosol]. maltohexaose transport via ABC system periplasm, encoded by Lelliottia_amnigena_S3_bc3__testmultiplegenomes.RAST.CDS.2810 or (Lelliottia_amnigena_S3_bc3__testmultiplegenomes.RAST.CDS.2809 or Lelliottia_amnigena_S3_bc3__testmultiplegenomes.RAST.CDS.2808).
- NMN [extracellular space] <=> NMN [cytosol]. NMN permease periplasm, encoded by Lelliottia_amnigena_S3_bc3__testmultiplegenomes.RAST.CDS.3849.
- H+ [extracellular space] + Phenylpropanoate [extracellular space] <=> H+ [cytosol] + Phenylpropanoate [cytosol]. 3 phenylpropionate transport via proton symport reversible periplasm, encoded by Lelliottia_amnigena_S3_bc3__testmultiplegenomes.RAST.CDS.1232.
- H+ [extracellular space] + Shikimate [extracellular space] <=> H+ [cytosol] + Shikimate [cytosol]. TRANS RXN 27cp, encoded by Lelliottia_amnigena_S3_bc3__testmultiplegenomes.RAST.CDS.775 or Lelliottia_amnigena_S3_bc3__testmultiplegenomes.RAST.CDS.774.
- 2 H+ [extracellular space] + NADH [cytosol] + NADP+ [cytosol] => 2 H+ [cytosol] + NAD+ [cytosol] + NADPH [cytosol]. NADP transhydrogenase periplasm (EC 1.6.1.1), encoded by Lelliottia_amnigena_S3_bc3__testmultiplegenomes.RAST.CDS.4540 or Lelliottia_amnigena_S3_bc3__testmultiplegenomes.RAST.CDS.4541 or Lelliottia_amnigena_S3_bc3__testmultiplegenomes.RAST.CDS.4540 or Lelliottia_amnigena_S3_bc3__testmultiplegenomes.RAST.CDS.2376.
- L-Cysteine [extracellular space] + H+ [extracellular space] <=> H+ [cytosol] + L-Cysteine [cytosol]. TRANS RXNBWI 115637cemaizeexpCYS, encoded by unknown gene.
- Biotin [extracellular space] + H+ [extracellular space] <=> H+ [cytosol] + Biotin [cytosol]. Biotin uptake, encoded by unknown gene.
- S-Adenosyl-L-methionine [extracellular space] + H+ [extracellular space] <=> H+ [cytosol] + S-Adenosyl-L-methionine [cytosol]. S adenosylmethionine permease SAM3, encoded by unknown gene.
- 4.5 H+ [cytosol] + NADH [cytosol] + Ubiquinone-8 [cytosol] => 3.5 H+ [extracellular space] + NAD+ [cytosol] + Ubiquinol-8 [cytosol]. NADH dehydrogenase ubiquinone 8 35 protons (EC 1.6.5.3), encoded by Lelliottia_amnigena_S3_bc3__testmultiplegenomes.RAST.CDS.1017 and Lelliottia_amnigena_S3_bc3__testmultiplegenomes.RAST.CDS.1027 and Lelliottia_amnigena_S3_bc3__testmultiplegenomes.RAST.CDS.1019 and Lelliottia_amnigena_S3_bc3__testmultiplegenomes.RAST.CDS.1020 and Lelliottia_amnigena_S3_bc3__testmultiplegenomes.RAST.CDS.1015 and Lelliottia_amnigena_S3_bc3__testmultiplegenomes.RAST.CDS.1024 and Lelliottia_amnigena_S3_bc3__testmultiplegenomes.RAST.CDS.1025 and Lelliottia_amnigena_S3_bc3__testmultiplegenomes.RAST.CDS.1025 and Lelliottia_amnigena_S3_bc3__testmultiplegenomes.RAST.CDS.1021 and Lelliottia_amnigena_S3_bc3__testmultiplegenomes.RAST.CDS.1018 and Lelliottia_amnigena_S3_bc3__testmultiplegenomes.RAST.CDS.1023 and Lelliottia_amnigena_S3_bc3__testmultiplegenomes.RAST.CDS.1026 and Lelliottia_amnigena_S3_bc3__testmultiplegenomes.RAST.CDS.1022 and Lelliottia_amnigena_S3_bc3__testmultiplegenomes.RAST.CDS.1016.
- L-Aspartate [extracellular space] + 3 H+ [extracellular space] => 3 H+ [cytosol] + L-Aspartate [cytosol]. L asparate transport via proton symport 3 H, encoded by Lelliottia_amnigena_S3_bc3__testmultiplegenomes.RAST.CDS.583 or Lelliottia_amnigena_S3_bc3__testmultiplegenomes.RAST.CDS.2902.
- H+ [extracellular space] + Octadecanoate (n-C18:0) [extracellular space] <=> H+ [cytosol] + Octadecanoate (n-C18:0) [cytosol]. Octadecanoate transport via proton symport, encoded by Lelliottia_amnigena_S3_bc3__testmultiplegenomes.RAST.CDS.1093 or Lelliottia_amnigena_S3_bc3__testmultiplegenomes.RAST.CDS.4835.
- H+ [extracellular space] + Hexadecanoate (n-C16:0) [extracellular space] <=> H+ [cytosol] + Hexadecanoate (n-C16:0) [cytosol]. Hexadecanoate transport via proton symport, encoded by Lelliottia_amnigena_S3_bc3__testmultiplegenomes.RAST.CDS.1093 or Lelliottia_amnigena_S3_bc3__testmultiplegenomes.RAST.CDS.4835.
- H+ [extracellular space] + Tetradecanoate (n-C14:0) [extracellular space] <=> H+ [cytosol] + Tetradecanoate (n-C14:0) [cytosol]. Tetradecanoate transport via proton symport, encoded by Lelliottia_amnigena_S3_bc3__testmultiplegenomes.RAST.CDS.4835 or Lelliottia_amnigena_S3_bc3__testmultiplegenomes.RAST.CDS.1093.
- 2 Phosphate [cytosol] + L-Fucose 1-phosphate [extracellular space] <=> 2 Phosphate [extracellular space] + L-Fucose 1-phosphate [cytosol]. Fucose 1 phosphate transport via phosphate antiport, encoded by Lelliottia_amnigena_S3_bc3__testmultiplegenomes.RAST.CDS.2571.
- ATP [cytosol] + H2O [cytosol] + Pb [cytosol] => H+ [cytosol] + ADP [cytosol] + Phosphate [cytosol] + Pb [extracellular space]. Lead Pb plus 2 ABC transporter, encoded by Lelliottia_amnigena_S3_bc3__testmultiplegenomes.RAST.CDS.2208 or Lelliottia_amnigena_S3_bc3__testmultiplegenomes.RAST.CDS.2209 or Lelliottia_amnigena_S3_bc3__testmultiplegenomes.RAST.CDS.3565.
- ATP [cytosol] + H2O [cytosol] + L Cystine [extracellular space] <=> H+ [cytosol] + ADP [cytosol] + Phosphate [cytosol] + L Cystine [cytosol]. L cystine transport via ABC system (EC 3.A.1.3.-), encoded by Lelliottia_amnigena_S3_bc3__testmultiplegenomes.RAST.CDS.613 or Lelliottia_amnigena_S3_bc3__testmultiplegenomes.RAST.CDS.615 or Lelliottia_amnigena_S3_bc3__testmultiplegenomes.RAST.CDS.612.
- Methane [extracellular space] <=> Methane [cytosol]. Methane Transport, encoded by unknown gene.
- Methanol [extracellular space] <=> Methanol [cytosol]. Methanol diffusion, encoded by unknown gene.
- H+ [cytosol] + Diphosphate [cytosol] => H+ [extracellular space] + Diphosphate [extracellular space]. phosphate ABC transporter permease protein, encoded by Lelliottia_amnigena_S3_bc3__testmultiplegenomes.RAST.CDS.2234.
- Pyridoxal [extracellular space] <=> Pyridoxal [cytosol]. Pyridoxal transport, encoded by unknown gene.
- ATP [cytosol] + H2O [cytosol] + glycys [extracellular space] => H+ [cytosol] + ADP [cytosol] + Phosphate [cytosol] + glycys [cytosol]. Gly Cys ABC transporters (EC 3.A.1.5.-), encoded by Lelliottia_amnigena_S3_bc3__testmultiplegenomes.RAST.CDS.371 or Lelliottia_amnigena_S3_bc3__testmultiplegenomes.RAST.CDS.370.
- ATP [cytosol] + H2O [cytosol] + ppn [extracellular space] => H+ [cytosol] + ADP [cytosol] + Phosphate [cytosol] + ppn [cytosol]. phosphonate transporting ATPase (EC 3.6.3.28, 7.3.2.2), encoded by Lelliottia_amnigena_S3_bc3__testmultiplegenomes.RAST.CDS.2877 or Lelliottia_amnigena_S3_bc3__testmultiplegenomes.RAST.CDS.2876 or Lelliottia_amnigena_S3_bc3__testmultiplegenomes.RAST.CDS.2875.
- H+ [extracellular space] + 4-Hydroxybenzoate [cytosol] <=> H+ [cytosol] + 4-Hydroxybenzoate [extracellular space]. Transport of 4 hydroxybenzoate, encoded by Lelliottia_amnigena_S3_bc3__testmultiplegenomes.RAST.CDS.1987 or Lelliottia_amnigena_S3_bc3__testmultiplegenomes.RAST.CDS.1986.
- ATP [cytosol] + H2O [cytosol] + L-Glutamate [extracellular space] => H+ [cytosol] + ADP [cytosol] + Phosphate [cytosol] + L-Glutamate [cytosol]. ATP phosphohydrolase polar amino acid importing (EC 3.6.3.21), encoded by Lelliottia_amnigena_S3_bc3__testmultiplegenomes.RAST.CDS.3774 or Lelliottia_amnigena_S3_bc3__testmultiplegenomes.RAST.CDS.3776 or Lelliottia_amnigena_S3_bc3__testmultiplegenomes.RAST.CDS.3775 or Lelliottia_amnigena_S3_bc3__testmultiplegenomes.RAST.CDS.3777.
- H+ [cytosol] + L-Glutamate [cytosol] => L-Glutamate [extracellular space] + H+ [extracellular space]. TRANS RXNBWI 115637cemaizeexpGLT, encoded by Lelliottia_amnigena_S3_bc3__testmultiplegenomes.RAST.CDS.2847 or Lelliottia_amnigena_S3_bc3__testmultiplegenomes.RAST.CDS.2847.
- L-Glutamate [extracellular space] + Sodium [extracellular space] <=> L-Glutamate [cytosol] + Sodium [cytosol]. Na plus glutamate symport, encoded by Lelliottia_amnigena_S3_bc3__testmultiplegenomes.RAST.CDS.2243.
- ATP [cytosol] + H2O [cytosol] + L-Lysine [extracellular space] => H+ [cytosol] + ADP [cytosol] + Phosphate [cytosol] + L-Lysine [cytosol]. ATP phosphohydrolase polar amino acid importing (EC 3.6.3.21), encoded by Lelliottia_amnigena_S3_bc3__testmultiplegenomes.RAST.CDS.1060 or Lelliottia_amnigena_S3_bc3__testmultiplegenomes.RAST.CDS.1057 or (Lelliottia_amnigena_S3_bc3__testmultiplegenomes.RAST.CDS.1058 or Lelliottia_amnigena_S3_bc3__testmultiplegenomes.RAST.CDS.1059) or (Lelliottia_amnigena_S3_bc3__testmultiplegenomes.RAST.CDS.1054 or Lelliottia_amnigena_S3_bc3__testmultiplegenomes.RAST.CDS.1055) or Lelliottia_amnigena_S3_bc3__testmultiplegenomes.RAST.CDS.1056.
- H+ [extracellular space] + L-Lysine [cytosol] => H+ [cytosol] + L-Lysine [extracellular space]. L lysine transport out via proton antiport reversible, encoded by Lelliottia_amnigena_S3_bc3__testmultiplegenomes.RAST.CDS.2897.
- H+ [extracellular space] + L-Lysine [extracellular space] <=> H+ [cytosol] + L-Lysine [cytosol]. TRANS RXN 58cp, encoded by Lelliottia_amnigena_S3_bc3__testmultiplegenomes.RAST.CDS.944.
- ATP [cytosol] + H2O [cytosol] + L-Leucine [extracellular space] => H+ [cytosol] + ADP [cytosol] + Phosphate [cytosol] + L-Leucine [cytosol]. nonpolar amino acid transporting ATPase (EC 3.6.3.22), encoded by Lelliottia_amnigena_S3_bc3__testmultiplegenomes.RAST.CDS.2193 or Lelliottia_amnigena_S3_bc3__testmultiplegenomes.RAST.CDS.2192 or Lelliottia_amnigena_S3_bc3__testmultiplegenomes.RAST.CDS.2198 or (Lelliottia_amnigena_S3_bc3__testmultiplegenomes.RAST.CDS.20 or Lelliottia_amnigena_S3_bc3__testmultiplegenomes.RAST.CDS.8) or Lelliottia_amnigena_S3_bc3__testmultiplegenomes.RAST.CDS.2195 or Lelliottia_amnigena_S3_bc3__testmultiplegenomes.RAST.CDS.2194 or Lelliottia_amnigena_S3_bc3__testmultiplegenomes.RAST.CDS.2191.
- H+ [extracellular space] + L-Leucine [cytosol] <=> H+ [cytosol] + L-Leucine [extracellular space]. L leucine transport in via proton antiport vacuolar, encoded by Lelliottia_amnigena_S3_bc3__testmultiplegenomes.RAST.CDS.2906.
- H+ [extracellular space] + L-Leucine [extracellular space] => H+ [cytosol] + L-Leucine [cytosol]. TRANS RXNBWI 115637cemaizeexpLEU, encoded by unknown gene.
- ATP [cytosol] + H2O [cytosol] + L-Proline [extracellular space] => H+ [cytosol] + ADP [cytosol] + Phosphate [cytosol] + L-Proline [cytosol]. nonpolar amino acid transporting ATPase (EC 3.6.3.22), encoded by Lelliottia_amnigena_S3_bc3__testmultiplegenomes.RAST.CDS.1418 or Lelliottia_amnigena_S3_bc3__testmultiplegenomes.RAST.CDS.1419 or Lelliottia_amnigena_S3_bc3__testmultiplegenomes.RAST.CDS.1420.
- Sodium [extracellular space] + L-Proline [extracellular space] <=> L-Proline [cytosol] + Sodium [cytosol]. Na plus Proline L symporter, encoded by Lelliottia_amnigena_S3_bc3__testmultiplegenomes.RAST.CDS.4151.
- H+ [cytosol] + L-Proline [cytosol] => H+ [extracellular space] + L-Proline [extracellular space]. TRANS RXNBWI 115637cemaizeexpPRO, encoded by (Lelliottia_amnigena_S3_bc3__testmultiplegenomes.RAST.CDS.3178 or Lelliottia_amnigena_S3_bc3__testmultiplegenomes.RAST.CDS.2885 or Lelliottia_amnigena_S3_bc3__testmultiplegenomes.RAST.CDS.3177) or Lelliottia_amnigena_S3_bc3__testmultiplegenomes.RAST.CDS.3457.
- L-Proline [cytosol] => L-Proline [extracellular space]. L proline transport via diffusion extracellular to periplasm, encoded by Lelliottia_amnigena_S3_bc3__testmultiplegenomes.RAST.CDS.3177 or Lelliottia_amnigena_S3_bc3__testmultiplegenomes.RAST.CDS.3178 or Lelliottia_amnigena_S3_bc3__testmultiplegenomes.RAST.CDS.2885.
- ATP [cytosol] + H2O [cytosol] + Co2+ [extracellular space] => H+ [cytosol] + ADP [cytosol] + Phosphate [cytosol] + Co2+ [cytosol]. RXNBWI 115367ce, encoded by Lelliottia_amnigena_S3_bc3__testmultiplegenomes.RAST.CDS.1472 or (Lelliottia_amnigena_S3_bc3__testmultiplegenomes.RAST.CDS.1474 or Lelliottia_amnigena_S3_bc3__testmultiplegenomes.RAST.CDS.1473) or Lelliottia_amnigena_S3_bc3__testmultiplegenomes.RAST.CDS.1471.
- Co2+ [cytosol] <=> Co2+ [extracellular space]. cobalt Co plus 2 transport via diffusion extracellular to periplasm, encoded by Lelliottia_amnigena_S3_bc3__testmultiplegenomes.RAST.CDS.2326 or Lelliottia_amnigena_S3_bc3__testmultiplegenomes.RAST.CDS.2325.
- ATP [cytosol] + H2O [cytosol] + L-Valine [extracellular space] => H+ [cytosol] + ADP [cytosol] + Phosphate [cytosol] + L-Valine [cytosol]. nonpolar amino acid transporting ATPase (EC 3.6.3.22), encoded by Lelliottia_amnigena_S3_bc3__testmultiplegenomes.RAST.CDS.2193 or Lelliottia_amnigena_S3_bc3__testmultiplegenomes.RAST.CDS.2192 or Lelliottia_amnigena_S3_bc3__testmultiplegenomes.RAST.CDS.2198 or Lelliottia_amnigena_S3_bc3__testmultiplegenomes.RAST.CDS.2194 or (Lelliottia_amnigena_S3_bc3__testmultiplegenomes.RAST.CDS.20 or Lelliottia_amnigena_S3_bc3__testmultiplegenomes.RAST.CDS.8) or Lelliottia_amnigena_S3_bc3__testmultiplegenomes.RAST.CDS.2191.
- H+ [extracellular space] + L-Valine [cytosol] <=> H+ [cytosol] + L-Valine [extracellular space]. L valine proton antiport, encoded by Lelliottia_amnigena_S3_bc3__testmultiplegenomes.RAST.CDS.2906.
- H+ [extracellular space] + L-Valine [extracellular space] => H+ [cytosol] + L-Valine [cytosol]. TRANS RXNBWI 115637cemaizeexpVAL, encoded by unknown gene.
- ATP [cytosol] + H2O [cytosol] + Spermidine [extracellular space] => H+ [cytosol] + ADP [cytosol] + Phosphate [cytosol] + Spermidine [cytosol]. spermidine transport via ABC system (EC 3.6.3.31), encoded by (Lelliottia_amnigena_S3_bc3__testmultiplegenomes.RAST.CDS.3962 and Lelliottia_amnigena_S3_bc3__testmultiplegenomes.RAST.CDS.3964 and Lelliottia_amnigena_S3_bc3__testmultiplegenomes.RAST.CDS.3963) or Lelliottia_amnigena_S3_bc3__testmultiplegenomes.RAST.CDS.4264 or Lelliottia_amnigena_S3_bc3__testmultiplegenomes.RAST.CDS.4263 or Lelliottia_amnigena_S3_bc3__testmultiplegenomes.RAST.CDS.4266 or Lelliottia_amnigena_S3_bc3__testmultiplegenomes.RAST.CDS.4265.
- H+ [extracellular space] + Spermidine [cytosol] <=> H+ [cytosol] + Spermidine [extracellular space]. spermidine transport in via proton antiport, encoded by Lelliottia_amnigena_S3_bc3__testmultiplegenomes.RAST.CDS.4678 or Lelliottia_amnigena_S3_bc3__testmultiplegenomes.RAST.CDS.4679.
- ATP [cytosol] + H2O [cytosol] + L-Isoleucine [extracellular space] => H+ [cytosol] + ADP [cytosol] + Phosphate [cytosol] + L-Isoleucine [cytosol]. nonpolar amino acid transporting ATPase (EC 3.6.3.22), encoded by Lelliottia_amnigena_S3_bc3__testmultiplegenomes.RAST.CDS.2193 or Lelliottia_amnigena_S3_bc3__testmultiplegenomes.RAST.CDS.2192 or Lelliottia_amnigena_S3_bc3__testmultiplegenomes.RAST.CDS.2198 or Lelliottia_amnigena_S3_bc3__testmultiplegenomes.RAST.CDS.2194 or (Lelliottia_amnigena_S3_bc3__testmultiplegenomes.RAST.CDS.20 or Lelliottia_amnigena_S3_bc3__testmultiplegenomes.RAST.CDS.8) or Lelliottia_amnigena_S3_bc3__testmultiplegenomes.RAST.CDS.2191.
- H+ [extracellular space] + L-Isoleucine [cytosol] <=> H+ [cytosol] + L-Isoleucine [extracellular space]. L isoleucine transport in via proton antiport vacuolar, encoded by Lelliottia_amnigena_S3_bc3__testmultiplegenomes.RAST.CDS.2906.
- H+ [extracellular space] + L-Isoleucine [extracellular space] => H+ [cytosol] + L-Isoleucine [cytosol]. TRANS RXNBWI 115637cemaizeexpILE, encoded by unknown gene.
- ATP [cytosol] + H2O [cytosol] + L-Methionine [extracellular space] => H+ [cytosol] + ADP [cytosol] + Phosphate [cytosol] + L-Methionine [cytosol]. nonpolar amino acid transporting ATPase (EC 3.6.3.22), encoded by ((Lelliottia_amnigena_S3_bc3__testmultiplegenomes.RAST.CDS.3578 or Lelliottia_amnigena_S3_bc3__testmultiplegenomes.RAST.CDS.3367 or Lelliottia_amnigena_S3_bc3__testmultiplegenomes.RAST.CDS.4442) and (Lelliottia_amnigena_S3_bc3__testmultiplegenomes.RAST.CDS.4443 or Lelliottia_amnigena_S3_bc3__testmultiplegenomes.RAST.CDS.3365 or Lelliottia_amnigena_S3_bc3__testmultiplegenomes.RAST.CDS.3366 or Lelliottia_amnigena_S3_bc3__testmultiplegenomes.RAST.CDS.3576)) or (Lelliottia_amnigena_S3_bc3__testmultiplegenomes.RAST.CDS.4441 or Lelliottia_amnigena_S3_bc3__testmultiplegenomes.RAST.CDS.3577 or Lelliottia_amnigena_S3_bc3__testmultiplegenomes.RAST.CDS.3368).
- H+ [extracellular space] + L-Methionine [cytosol] <=> H+ [cytosol] + L-Methionine [extracellular space]. L methionine transport out via proton antiport, encoded by Lelliottia_amnigena_S3_bc3__testmultiplegenomes.RAST.CDS.2906.
- H+ [extracellular space] + L-Methionine [extracellular space] => H+ [cytosol] + L-Methionine [cytosol]. TRANS RXNBWI 115637cemaizeexpMET, encoded by unknown gene.
- H+ [cytosol] + pnto_R [cytosol] => H+ [extracellular space] + pnto_R [extracellular space]. Pantothenate reversible transport via proton symport, encoded by unknown gene.
- Sodium [extracellular space] + pnto_R [extracellular space] <=> pnto_R [cytosol] + Sodium [cytosol]. TRANS RXN 117cp, encoded by Lelliottia_amnigena_S3_bc3__testmultiplegenomes.RAST.CDS.2006.
- ATP [cytosol] + H2O [cytosol] + Copper [cytosol] => H+ [cytosol] + ADP [cytosol] + Phosphate [cytosol] + Copper [extracellular space]. Copper transporting ATPase (EC 3.6.3.-, 3.6.3.4, 3.A.3.-.-), encoded by Lelliottia_amnigena_S3_bc3__testmultiplegenomes.RAST.CDS.3565 or Lelliottia_amnigena_S3_bc3__testmultiplegenomes.RAST.CDS.2209 or Lelliottia_amnigena_S3_bc3__testmultiplegenomes.RAST.CDS.2208.
- ATP [cytosol] + H2O [cytosol] + Copper [extracellular space] => H+ [cytosol] + ADP [cytosol] + Phosphate [cytosol] + Copper [cytosol]. Copper transport via ABC system, encoded by Lelliottia_amnigena_S3_bc3__testmultiplegenomes.RAST.CDS.2209 or Lelliottia_amnigena_S3_bc3__testmultiplegenomes.RAST.CDS.3565 or Lelliottia_amnigena_S3_bc3__testmultiplegenomes.RAST.CDS.2208.
- Magnesium [cytosol] <=> Magnesium [extracellular space]. TRANS RXN 141ce (EC 1.A.35.-.-), encoded by Lelliottia_amnigena_S3_bc3__testmultiplegenomes.RAST.CDS.2325 or Lelliottia_amnigena_S3_bc3__testmultiplegenomes.RAST.CDS.2326.
- ATP [cytosol] + H2O [cytosol] + Magnesium [extracellular space] => H+ [cytosol] + ADP [cytosol] + Phosphate [cytosol] + Magnesium [cytosol]. Mg2 plus importing ATPase (EC 3.6.3.2, 7.2.2.m), encoded by unknown gene.
- H+ [extracellular space] + Succinate [extracellular space] <=> H+ [cytosol] + Succinate [cytosol]. Transport of succinate extracellular (EC 2.A.56.-.-), encoded by (Lelliottia_amnigena_S3_bc3__testmultiplegenomes.RAST.CDS.2262 or Lelliottia_amnigena_S3_bc3__testmultiplegenomes.RAST.CDS.2261) or Lelliottia_amnigena_S3_bc3__testmultiplegenomes.RAST.CDS.3183 or Lelliottia_amnigena_S3_bc3__testmultiplegenomes.RAST.CDS.3742 or Lelliottia_amnigena_S3_bc3__testmultiplegenomes.RAST.CDS.583 or Lelliottia_amnigena_S3_bc3__testmultiplegenomes.RAST.CDS.2212 or Lelliottia_amnigena_S3_bc3__testmultiplegenomes.RAST.CDS.2902.
- Citrate [extracellular space] + Succinate [cytosol] <=> Succinate [extracellular space] + Citrate [cytosol]. TRANS RXN0 201cp, encoded by Lelliottia_amnigena_S3_bc3__testmultiplegenomes.RAST.CDS.671.
- 3 H+ [extracellular space] + Succinate [extracellular space] => 3 H+ [cytosol] + Succinate [cytosol]. Succintate transport via proton symport 3 H, encoded by Lelliottia_amnigena_S3_bc3__testmultiplegenomes.RAST.CDS.583 or Lelliottia_amnigena_S3_bc3__testmultiplegenomes.RAST.CDS.2902.